Organism: Phyllobacterium myrsinacearum. Proteins placed by automatic annotation (unreviewed entries).

Sub-pathway: N-formimidoyl-L-glutamate from L-histidine
Step 1 of 3: histidine ammonia-lyase (EC 4.3.1.3). Genes: hutH (C5750_25190, A0A2S9JA96), hutH (FHW16_001166, A0A839EIX0)
  L-histidine = trans-urocanate + NH4(+) [RHEA:21232]
Step 2 of 3: urocanate hydratase (EC 4.2.1.49). Genes: hutU (C5750_25180, A0A2S9JA85), hutU (FHW16_001164, A0A839EEX8)
  4-imidazolone-5-propanoate = trans-urocanate + H2O [RHEA:13101]
Step 3 of 3: imidazolonepropionase (EC 3.5.2.7). Genes: hutI (C5750_25195, A0A2S9JAC9), hutI (FHW16_001167, A0A839EGR4)
  4-imidazolone-5-propanoate + H2O = N-formimidoyl-L-glutamate [RHEA:23660]

Pathway: L-histidine degradation into L-glutamate (amino-acid degradation) in Phyllobacterium myrsinacearum.
